One subsystem of Path2Models BMID000000141781, a genome-scale metabolic model of Burkholderia sp. (strain CCGE1002): 5 reactions and 16 genes.
The model assigns no subsystems; reactions are grouped by the KEGG pathway of their KEGG reaction, so a group may be only a fragment of its pathway. Arrows are two-way because the pipeline did not curate directions.

1. 3-methylcrotonyl-CoA:acetyl-CoA C-acyltransferase, EC 2.3.1.16
   CoA + 5-methyl-3-oxo-4-hexenoyl-CoA <=> acetyl-CoA(4-) + 3-methylbut-2-enoyl-CoA  (intracellular)
   Genes: BC1002_0382

2. 7-methyl-3-oxo-6-octenoyl-CoA:acetyl-CoA C-acyltransferase, EC 2.3.1.-, 2.3.1.16
   CoA + 7-methyl-3-oxooct-6-enoyl-CoA OK <=> acetyl-CoA(4-) + 5-methylhex-4-enoyl-CoA  (intracellular)
   Genes: BC1002_0382

3. R08092, EC 1.3.99.-
   FADH2 + (2E)-5-methylhexa-2,4-dienoyl-CoA <=> 5-methylhex-4-enoyl-CoA + FAD  (intracellular)
   Genes: BC1002_0194 or BC1002_0380 or BC1002_0975 or BC1002_0976 or BC1002_1989 or BC1002_4077 or BC1002_4210

4. 3-hydroxy-5-methylhex-4-enoyl-CoA hydro-lyase, EC 4.2.1.-, 4.2.1.17
   H2O + (2E)-5-methylhexa-2,4-dienoyl-CoA <=> 3-hydroxy-5-methylhex-4-enoyl-CoA  (intracellular)
   Genes: BC1002_0220 or BC1002_0553 or BC1002_2744

5. 3-hydroxy-3-(4-methylpent-3-en-1-yl)glutaryl-CoA acetate-lyase (7-methyl-3-oxooct-6-enoyl-CoA-forming), EC 4.1.3.26, 4.1.3.4
   4 H(+) + acetate + 7-methyl-3-oxooct-6-enoyl-CoA OK <=> 4 H(+) + 3-hydroxy-3-(4-methylpent-3-en-1-yl)glutaryl-CoA(5-)  (intracellular)
   Genes: BC1002_0184 or BC1002_0581 or BC1002_5140 or BC1002_5817 or BC1002_7090

Subsystem: Geraniol degradation